Brachyspira pilosicoli MEI4028
==============================

Carbohydrate-active enzymes of this genome, by CAZy family (locus or protein name [GenBank protein]).
Taxonomy ID: 52584
Lineage: cellular organisms; Bacteria; Pseudomonadati; Spirochaetota; Spirochaetia; Brachyspirales; Brachyspiraceae; Brachyspira
Glycoside Hydrolases (GH) in 24 proteins; GlycosylTransferases (GT) in 42 proteins; Carbohydrate Esterases (CE) in 3 proteins; Carbohydrate-Binding Modules (CBM) in 4 proteins

GH1 (2): NEH99_06460 [WIH93934.1]; NEH99_07265 [WIH94089.1]
GH2 (1): NEH99_01880 [WIH95301.1]
GH3 (2): NEH99_11475 [WIH94900.1]; NEH99_11470 [WIH94899.1]
GH4 (3): NEH99_06455 [WIH93933.1]; NEH99_01720 [WIH95270.1]; NEH99_01730 [WIH95272.1]
GH13 (1): NEH99_00210 [WIH94975.1]
GH19 (1): NEH99_08340 [WIH94295.1]
GH23 (3): NEH99_04660 [WIH95841.1]; NEH99_02270 [WIH95374.1]; NEH99_01030 [WIH95136.1]
GH23+CBM50+CBM50 (1): NEH99_00375 [WIH95006.1]
GH29 (1): NEH99_04250 [WIH95761.1]
GH32 (1): NEH99_09930 [WIH94602.1]
GH33 (2): NEH99_10115 [WIH94635.1]; NEH99_04485 [WIH95806.1]
GH36 (1): NEH99_01615 [WIH95249.1]
GH57 (3): NEH99_07470 [WIH94128.1]; NEH99_01745 [WIH95275.1]; NEH99_00760 [WIH95082.1]
GH170 (1): NEH99_06475 [WIH93937.1]
GHnc (1): NEH99_03815 [WIH95677.1]
GT2 (13): NEH99_07765 [WIH94184.1]; NEH99_09470 [WIH94513.1]; NEH99_08150 [WIH94257.1]; NEH99_05750 [WIH93793.1]; NEH99_08140 [WIH94255.1]; NEH99_04565 [WIH95822.1]; NEH99_01495 [WIH95225.1]; NEH99_03510 [WIH95619.1]; NEH99_05780 [WIH93798.1]; NEH99_00065 [WIH94946.1]; NEH99_05745 [WIH93792.1]; NEH99_04700 [WIH95849.1]; NEH99_08145 [WIH94256.1]
GT2+GT2 (1): NEH99_05915 [WIH93825.1]
GT4 (4): NEH99_04385 [WIH95786.1]; NEH99_05420 [WIH95990.1]; NEH99_05410 [WIH95988.1]; NEH99_08250 [WIH94277.1]
GT5 (2): NEH99_04555 (GlgA) [WIH95820.1]; NEH99_00390 [WIH95009.1]
GT8 (2): NEH99_08675 [WIH94359.1]; NEH99_08980 [WIH94419.1]
GT9 (4): NEH99_00605 [WIH95051.1]; NEH99_05415 [WIH95989.1]; NEH99_02380 [WIH95396.1]; NEH99_11330 [WIH94871.1]
GT14 (2): NEH99_00130 [WIH94959.1]; NEH99_00125 [WIH94958.1]
GT19 (1): NEH99_10830 (LpxB) [WIH94776.1]
GT28 (2): NEH99_10035 [WIH94619.1]; NEH99_03085 [WIH95535.1]
GT30 (1): NEH99_11245 [WIH94854.1]
GT35 (1): NEH99_01930 (GlgP) [WIH95311.1]
GT51 (3): NEH99_08935 [WIH94410.1]; NEH99_04070 [WIH95726.1]; NEH99_04605 (PbpC) [WIH95830.1]
GT117 (1): NEH99_07050 (fragment) [WIH94048.1]
GT119 (2): NEH99_03090 [WIH95536.1]; NEH99_05890 [WIH93820.1]
GTnc (3): NEH99_10235 [WIH94659.1]; NEH99_08550 [WIH94335.1]; NEH99_10990 [WIH94805.1]
CE7 (1): NEH99_08165 [WIH94260.1]
CE9 (1): NEH99_02485 (NagA) [WIH95417.1]
CE11 (1): NEH99_11445 (LpxC) [WIH94894.1]
CBM48 (1): NEH99_09940 [WIH94604.1]
CBM50+CBM50 (1): NEH99_05080 [WIH95923.1]
CBM50+CBM50+CBM50+CBM50+CBM50+CBM50+CBM50+CBM50 (1): NEH99_02630 [WIH95446.1]